UDP-alpha-D-xylose biosynthesis in Helicobacter equorum

Class: Nucleotide-sugar biosynthesis. Proteins placed by automatic annotation (unreviewed entries).

Other members. Genes: CQA54_08510 (A0A3D8IKM1)
